VAX2: predicted functional interactions
Reactome functional interaction network. Organism: Homo sapiens.

- VAX2 has a predicted functional interaction (classifier score) with POU6F2 (0.93).